Ethanolamine degradation in Loktanella atrilutea

Class: Amine and polyamine degradation. Proteins placed by automatic annotation (unreviewed entries).

Member: ethanolamine ammonia-lyase (EC 4.3.1.7). Genes: eutC (SAMN05444339_11178, A0A1M5E5G5), eutB (SAMN05444339_11179, A0A1M5E5V0)
  ethanolamine = acetaldehyde + NH4(+) [RHEA:15313]
